mannitol biosynthesis

Organism: Malus domestica
Source: MdomesticaCyc enzyme list, placed on PMN pathways by enzyme name (computationally predicted pathway/genome database)

Reactions in order:
1. β-D-fructofuranose 6-phosphate <=> D-mannopyranose 6-phosphate (EC 5.3.1.8; MANNPISOM-RXN)
   enzyme: mannose-6-phosphate isomerase, encoded by MD09G1253100, MD13G1039700, MD16G1040600, MD17G1244800
2. D-mannopyranose 6-phosphate + NADPH + H+ => NADP+ + D-mannitol 1-phosphate (EC 1.1.1.224; MANNOSE-6-PHOSPHATE-6-REDUCTASE-RXN)
   enzyme: mannose 6-phosphate reductase, encoded by MD02G1263800, MD02G1264100, MD02G1264600, MD07G1054400
3. H2O + D-mannitol 1-phosphate => phosphate + D-mannitol (EC 3.1.3.22; MANNITOL-1-PHOSPHATASE-RXN)
   enzyme: mannitol-1-phosphatase, encoded by MD06G1160600

Genes (9): MD09G1253100, MD13G1039700, MD16G1040600, MD17G1244800, MD02G1263800, MD02G1264100, MD02G1264600, MD07G1054400, MD06G1160600

Identifier: PWY-3881
Pathway class: Alditol Biosynthesis
Evidence in the reference record: computational

Summary (from the reference record of this pathway):
Mannitol, a six carbon polyol, is the most widely distributed sugar alcohol in nature and has been reported in more than 100 species of vascular plants. Mannitol is known as a 'compatible solute' because its accumulation does not interfere with normal metabolism. High compatible solute concentrations prevent loss of water or balance salt accumulation; however protection may also occur at concentrations too low for significant osmotic effects. It has been suggested that sugar alcohols, because of their water-like hydroxyl groups, may mimic the structure of water and maintain an artificial sphere of hydration around macromolecules. They have also been postulated as scavengers of activated oxygen species preventing peroxidation of lipids and resulting cell damage. In plants, mannitol comprises a significant portion of the soluble carbohydrates in many species. Mannitol synthesis occurs simultaneously with either sucrose synthesis or with raffinose saccharide synthesis. To date no plants have been found that only produce mannitol. Mannitol is a major photosynthetic product and form of transportable carbohydrate comprising 10 to 60% of the soluble carbohydrates. Additionally, mannitol-producing plants exhibit a high degree of salt tolerance. In higher plants, mannitol biosynthesis occurs via the isomerization of fructose-6-phosphate to mannose-6-phosphate which is in turn converted to mannitol-1-phosphate by the NADPH-dependent mannose-6-phosphate reductase, M6PR. The final step of conversion of mannitol-1-phosphate to mannitol is irreversible. Interestingly, transgenic Arabidopsis plants overexpressing Apium graveolens M6PR were shown to produce mannitol but also a mannitol-derivative: 1-O-β-D-glucopyranosyl-D-mannitol (GPM), one of two constituents of the industrial sweetener isomalt. Incidentally, these transgenic plants were also shown to have increased salt-tolerance without any observed phenotypical defects.
